A KEGG organism pathway
Organism: Filifactor alocis (Prokaryotes > Bacteria > Clostridia > Filifactor)
Genes are placed on KEGG's reference pathway by orthology. The organism may not use every step.
Only part of this genome's gene assignments is listed here.

## Reaction sequence 1 (genes listed for only part of it)
1. GTP => 2,5-Diamino-6-(5-phospho-D-ribosylamino)pyrimidin-4(3H)-one. GTP + 4 H2O <=> Formate + 2,5-Diamino-6-(5-phospho-D-ribosylamino)pyrimidin-4(3H)-one + 2 Orthophosphate (R00425, EC 3.5.4.25). Catalysed by 3,4-dihydroxy 2-butanone 4-phosphate synthase / GTP cyclohydrolase II: ribB (HMPREF0389_00881).
2. 2,5-Diamino-6-(5-phospho-D-ribosylamino)pyrimidin-4(3H)-one => 5-Amino-6-(5'-phosphoribosylamino)uracil. 2,5-Diamino-6-(5-phospho-D-ribosylamino)pyrimidin-4(3H)-one + H2O <=> 5-Amino-6-(5'-phosphoribosylamino)uracil + Ammonia (R03459, EC 3.5.4.26). Catalysed by diaminohydroxyphosphoribosylaminopyrimidine deaminase / 5-amino-6-(5-phosphoribosylamino)uracil reductase: ribD (HMPREF0389_00879).
3. 5-Amino-6-(5'-phosphoribosylamino)uracil => 5-Amino-6-(5'-phospho-D-ribitylamino)uracil. 5-Amino-6-(5'-phospho-D-ribitylamino)uracil + NADP+ <=> 5-Amino-6-(5'-phosphoribosylamino)uracil + NADPH + H+ (R03458, EC 1.1.1.193). Catalysed by diaminohydroxyphosphoribosylaminopyrimidine deaminase / 5-amino-6-(5-phosphoribosylamino)uracil reductase: ribD.
4. 5-Amino-6-(5'-phospho-D-ribitylamino)uracil => 5-Amino-6-(1-D-ribitylamino)uracil. Reaction R07280.
5. New starting compound: D-Ribulose 5-phosphate => L-3,4-Dihydroxybutan-2-one 4-phosphate. D-Ribulose 5-phosphate <=> L-3,4-Dihydroxybutan-2-one 4-phosphate + Formate (R07281, EC 4.1.99.12). Catalysed by 3,4-dihydroxy 2-butanone 4-phosphate synthase / GTP cyclohydrolase II: ribB.
6. 5-Amino-6-(1-D-ribitylamino)uracil + L-3,4-Dihydroxybutan-2-one 4-phosphate => 6,7-Dimethyl-8-(D-ribityl)lumazine. 5-Amino-6-(1-D-ribitylamino)uracil + L-3,4-Dihydroxybutan-2-one 4-phosphate <=> 6,7-Dimethyl-8-(D-ribityl)lumazine + 2 H2O + Orthophosphate (R04457, EC 2.5.1.78). Catalysed by 6,7-dimethyl-8-ribityllumazine synthase: ribH (HMPREF0389_00882).
7. 6,7-Dimethyl-8-(D-ribityl)lumazine => Riboflavin. 2 6,7-Dimethyl-8-(D-ribityl)lumazine <=> Riboflavin + 5-Amino-6-(1-D-ribitylamino)uracil (R00066, EC 2.5.1.9). Catalysed by riboflavin synthase: ribE (HMPREF0389_00880).
8. Riboflavin => FMN. ATP + Riboflavin <=> ADP + FMN (R00549, EC 2.7.1.26). Catalysed by riboflavin kinase / FMN adenylyltransferase: ribF (HMPREF0389_00332).
9. FMN => FAD. ATP + FMN <=> Diphosphate + FAD (R00161, EC 2.7.7.2). Catalysed by riboflavin kinase / FMN adenylyltransferase: ribF.

## Further reactions
  Dimethylallyl diphosphate => Dimethylallyl phosphate. Dimethylallyl diphosphate + H2O <=> Dimethylallyl phosphate + Orthophosphate (R12896, EC 3.6.1.-). Catalysed by ADP-ribose diphosphatase: HMPREF0389_00507.

The pathway described above: Riboflavin metabolism - Filifactor alocis
KEGG pathway faa00740
Class: Metabolism > Metabolism of cofactors and vitamins
